One subsystem of Roseitalea-porphyridii (paromita98/RECONSTRUCTION-OF-GENOME-SCALE-METABOLIC-MODEL), a genome-scale metabolic model of Roseitalea porphyridii: 16 reactions and 2 genes.

- H2O + CELB → 2 beta-D-Glucose in the cytosol. cellobiose glucohydrolase (EC 3.2.1.21), encoded by NZ_CP036532_1_1730746_1729478.
- H2O + CELB → 2 D-Glucose in the cytosol. cellobiose glucohydrolase (EC 3.2.1.21), encoded by NZ_CP036532_1_1730746_1729478.
- H2O + alpha-Methyl-D-glucoside ⇌ D-Glucose + Methanol in the cytosol. beta-glucosidase (methyl-alpha-D-glucoside) (EC 3.2.1.21), encoded by NZ_CP036532_1_1730746_1729478.
- H2O + beta-Methylglucoside ⇌ D-Glucose + Methanol in the cytosol. beta-glucosidase (EC 3.2.1.21), encoded by NZ_CP036532_1_1730746_1729478.
- H2O + beta-D-Glucosyl-2-coumarinate → D-Glucose + 2-Coumarinate in the cytosol. beta-D-Glucosyl-2-coumarinate glucohydrolase (EC 3.2.1.21), encoded by NZ_CP036532_1_1730746_1729478.
- H2O + D-Glucoside → D-Glucose + ROH in the cytosol. D-Glucoside glucohydrolase (EC 3.2.1.21), encoded by NZ_CP036532_1_1730746_1729478.
- H2O + Cyanoglycoside → D-Glucose + Cyanohydrin in the cytosol. Cyanoglycoside glucohydrolase (EC 3.2.1.21), encoded by NZ_CP036532_1_1730746_1729478.
- H2O + beta-Cellobiose → 2 beta-D-Glucose in the cytosol. cellobiose glucohydrolase (EC 3.2.1.21), encoded by NZ_CP036532_1_1730746_1729478.
- H2O + alpha-Cellobiose → 2 ALPHA-D-GLUCOSE in the cytosol. cellobiose glucohydrolase (EC 3.2.1.21), encoded by NZ_CP036532_1_1730746_1729478.
- H2O + Cyanoglycoside → beta-D-Glucose + Cyanohydrin in the cytosol. Cyanoglycoside glucohydrolase (EC 3.2.1.21), encoded by NZ_CP036532_1_1730746_1729478.
- H2O + Cyanoglycoside → Cyanohydrin + ALPHA-D-GLUCOSE in the cytosol. Cyanoglycoside glucohydrolase (EC 3.2.1.21), encoded by NZ_CP036532_1_1730746_1729478.
- H2O + beta-D-Glucosyl-2-coumarinate → beta-D-Glucose + 2-Coumarinate in the cytosol. beta-D-Glucosyl-2-coumarinate glucohydrolase (EC 3.2.1.21), encoded by NZ_CP036532_1_1730746_1729478.
- H2O + beta-D-Glucosyl-2-coumarinate → 2-Coumarinate + ALPHA-D-GLUCOSE in the cytosol. beta-D-Glucosyl-2-coumarinate glucohydrolase (EC 3.2.1.21), encoded by NZ_CP036532_1_1730746_1729478.
- H2O + Cellulose → beta-D-Glucose in the cytosol. 1,4-beta-D-Glucan glucohydrolase (EC 3.2.1.21), encoded by NZ_CP036532_1_1730746_1729478.
- H2O + Cellotetraose → 2 CELB in the extracellular space. Exo-cellobiohydrolase (EC 3.2.1.91), encoded by NZ_CP036532_1_1730746_1729448.
- 499 H2O + Cellulose-e0 → 500 D-Glucose in the extracellular space. Extracellular cellulose degradation (EC 3.2.1.21), encoded by NZ_CP036532_1_1730746_1729478.

Genes: NZ_CP036532_1_1730746_1729478, NZ_CP036532_1_1730746_1729448

Subsystem: cellulose degradation II (fungi)